Spermidine biosynthesis in Cohnella thailandensis

Class: Amine and polyamine biosynthesis. Proteins placed by automatic annotation (unreviewed entries).

Sub-pathway: spermidine from putrescine
Step 1 of 1: spermidine synthase (EC 2.5.1.16). Genes: speE (H7B67_02430, A0A841SQT2)
  S-adenosyl 3-(methylsulfanyl)propylamine + putrescine = S-methyl-5'-thioadenosine + spermidine + H(+) [RHEA:12721]
